Sulfur metabolism in Leucobacter sp.
Subsystem of Leucobacter sp. isolate H4 (Dengtongchu/Genome-metabolic-model), a genome-scale metabolic model of Leucobacter sp.. It holds 9 reactions and 6 genes.
The model file names no subsystems; reactions are grouped by the subsystem or pathway that their identifiers have in BiGG, VMH, KEGG or MetaCyc, so a group may be only a fragment of its pathway.

- Adenosine 5'-phosphosulfate + Reduced thioredoxin → AMP + 2 H+ + Sulfite + Oxidized thioredoxin in the cytosol. Adenosine 5'-phosphosulfate reductase; (EC 1.8.4.10), encoded by XPP25622_1. KEGG R07176; MetaNetX MNXR95901.
- Oxidized glutathione + Hydrogen sulfide + Sulfite → 2 Reduced glutathione + Thiosulfate in the cytosol. Thiosulfate Reductase (EC 2.8.1.3), no gene assigned. Rhea 14505, 14506; KEGG R01875; MetaNetX MNXR104963.
- Adenosine 5'-phosphosulfate + Glutaredoxin (reduced) → AMP + Glutaredoxin (oxidized) + 2 H+ + Sulfite in the cytosol. Adenosine 5  phosphosulfate reductase, encoded by XPP27804_1.
- Reduced FMN + O2 + Pentanesulfonate → FMN C17H19N4O9P + H2O + H+ + Pentanal + Sulfite in the cytosol. FMNH2 dependent monooxygenase  pentanesulfonate, encoded by XPP26123_1. MetaNetX MNXR99493.
- Dimethyl sulfone + 2 Reduced FMN + 2 O2 → Formaldehyde + 2 FMN C17H19N4O9P + 2 H2O + 5 H+ + Methanesulfonate in the cytosol. FMNH2 dependent dimethylsulfone monooxygenase, encoded by XPP26272_1.
- Reduced FMN + O2 + Taurine → Aminoacetaldehyde + FMN C17H19N4O9P + H2O + H+ + Sulfite in the cytosol. FMNH2 dependent monooxygenase, encoded by XPP26123_1. MetaNetX MNXR99498.
- Bimane conjugated mycothiol (mtb) + H2O → Acetyl-cystine-bimane + 1D-myo-inositol 2-deoxy-D-glucopyranoside in the cytosol. MSHAMID, encoded by XPP27828_1. MetaNetX MNXR101738.
- Acetyl-CoA + Cys-1D-myo-inositol 2-deoxy-D-glucopyranoside → CoA + Mycothiol (reduced) in the cytosol. Mycothiol synthase, encoded by XPP27706_1. MetaNetX MNXR101740.
- 2 H+ + Adenosine 3',5'-bisphosphate + Sulfate ⇌ H2O + 3'-Phosphoadenylyl sulfate in the cytosol. PAPSSH (EC 3.6.2.2), no gene assigned. Rhea 11232, 11233; KEGG R00507; MetaNetX MNXR102378.